LOC105042596 targets
Elaeis guineensis, PlantRegMap

Product: transcription factor EAT1-like
Method: promoter scan with the factor's binding motif, no further support

Genes with the motif in their promoter (632):
LOC105031928, LOC105031959, LOC105031993, LOC105032017, LOC105032087, LOC105032098, LOC105032255, LOC105032276, LOC105032311, LOC105032387, LOC105032501, LOC105032577, LOC105032613, LOC105032726, LOC105032751, LOC105032789, LOC105032855, LOC105032911, LOC105032939, LOC105032948, LOC105032949, LOC105032962, LOC105033005, LOC105033094, LOC105033119,
LOC105033187, LOC105033203, LOC105033210, LOC105033220, LOC105033225, LOC105033227, LOC105033287, LOC105033329, LOC105033337, LOC105033356, LOC105033394, LOC105033403, LOC105033411, LOC105033478, LOC105033530, LOC105033684, LOC105033733, LOC105033757, LOC105033783, LOC105033796, LOC105033868, LOC105033883, LOC105033885, LOC105033922, LOC105033924,
LOC105033935, LOC105033958, LOC105033960, LOC105033968, LOC105034040, LOC105034072, LOC105034091, LOC105034120, LOC105034171, LOC105034184, LOC105034242, LOC105034266, LOC105034435, LOC105034504, LOC105034511, LOC105034565, LOC105034567, LOC105034593, LOC105034658, LOC105034696, LOC105034697, LOC105034770, LOC105034842, LOC105034883, LOC105034893,
LOC105034914, LOC105034931, LOC105034946, LOC105035005, LOC105035040, LOC105035129, LOC105035242, LOC105035243, LOC105035244, LOC105035272, LOC105035397, LOC105035398, LOC105035423, LOC105035524, LOC105035565, LOC105035573, LOC105035589, LOC105035673, LOC105035810, LOC105035949, LOC105035950, LOC105035978, LOC105035985, LOC105036050, LOC105036129,
LOC105036131, LOC105036138, LOC105036182, LOC105036282, LOC105036422, LOC105036480, LOC105036483, LOC105036491, LOC105036764, LOC105036835, LOC105036937, LOC105037057, LOC105037140, LOC105037154, LOC105037161, LOC105037163, LOC105037182, LOC105037226, LOC105037245, LOC105037341, LOC105037383, LOC105037440, LOC105037442, LOC105037487, LOC105037518,
LOC105037528, LOC105037660, LOC105037715, LOC105037926, LOC105038033, LOC105038064, LOC105038157, LOC105038328, LOC105038488, LOC105038519, LOC105038525, LOC105038531, LOC105038555, LOC105038562, LOC105038593, LOC105038621, LOC105038717, LOC105038753, LOC105038768, LOC105038803, LOC105038816, LOC105038864, LOC105038898, LOC105038911, LOC105038912,
LOC105038931, LOC105038933, LOC105039061, LOC105039085, LOC105039107, LOC105039136, LOC105039169, LOC105039236, LOC105039252, LOC105039259, LOC105039286, LOC105039298, LOC105039372, LOC105039430, LOC105039432, LOC105039506, LOC105039554, LOC105039570, LOC105039607, LOC105039620, LOC105039657, LOC105039659, LOC105039701, LOC105039715, LOC105039733,
LOC105039787, LOC105039813, LOC105039828, LOC105039849, LOC105039880, LOC105039920, LOC105040052, LOC105040067, LOC105040177, LOC105040229, LOC105040284, LOC105040289, LOC105040353, LOC105040363, LOC105040414, LOC105040455, LOC105040589, LOC105040616, LOC105040669, LOC105040689, LOC105040703, LOC105040743, LOC105040766, LOC105040927, LOC105040931,
LOC105041016, LOC105041065, LOC105041080, LOC105041101, LOC105041111, LOC105041166, LOC105041249, LOC105041260, LOC105041322, LOC105041421, LOC105041530, LOC105041544, LOC105041546, LOC105041575, LOC105041637, LOC105041648, LOC105041736, LOC105041743, LOC105041806, LOC105041850, LOC105041917, LOC105041996, LOC105042014, LOC105042027, LOC105042053,
LOC105042072, LOC105042116, LOC105042152, LOC105042164, LOC105042387, LOC105042516, LOC105042521, LOC105042543, LOC105042704, LOC105042782, LOC105042859, LOC105042876, LOC105042884, LOC105042947, LOC105042984, LOC105043058, LOC105043139, LOC105043158, LOC105043171, LOC105043180, LOC105043220, LOC105043236, LOC105043290, LOC105043355, LOC105043357,
LOC105043360, LOC105043410, LOC105043412, LOC105043445, LOC105043458, LOC105043626, LOC105043687, LOC105043741, LOC105043793, LOC105043876, LOC105043883, LOC105043892, LOC105044004, LOC105044006, LOC105044008, LOC105044153, LOC105044157, LOC105044172, LOC105044367, LOC105044417, LOC105044465, LOC105044611, LOC105044661, LOC105044706, LOC105044780,
LOC105044844, LOC105044878, LOC105044931, LOC105044943, LOC105045175, LOC105045251, LOC105045269, LOC105045288, LOC105045446, LOC105045481, LOC105045646, LOC105045704, LOC105045792, LOC105045913, LOC105045928, LOC105045974, LOC105046021, LOC105046066, LOC105046076, LOC105046082, LOC105046106, LOC105046206, LOC105046210, LOC105046252, LOC105046314,
LOC105046344, LOC105046360, LOC105046363, LOC105046418, LOC105046510, LOC105046535, LOC105046591, LOC105046599, LOC105046606, LOC105046707, LOC105046726, LOC105046728, LOC105046738, LOC105046750, LOC105046783, LOC105046784, LOC105046813, LOC105046891, LOC105046978, LOC105047149, LOC105047216, LOC105047236, LOC105047249, LOC105047287, LOC105047313,
LOC105047430, LOC105047481, LOC105047491, LOC105047525, LOC105047542, LOC105047660, LOC105047668, LOC105047721, LOC105047806, LOC105047821, LOC105047828, LOC105047836, LOC105047905, LOC105047919, LOC105048006, LOC105048016, LOC105048020, LOC105048029, LOC105048277, LOC105048278, LOC105048301, LOC105048380, LOC105048471, LOC105048474, LOC105048505,
LOC105048566, LOC105048604, LOC105048711, LOC105048715, LOC105048740, LOC105048744, LOC105048750, LOC105048790, LOC105048806, LOC105048834, LOC105048903, LOC105048915, LOC105048955, LOC105049082, LOC105049110, LOC105049162, LOC105049229, LOC105049235, LOC105049243, LOC105049244, LOC105049245, LOC105049246, LOC105049314, LOC105049325, LOC105049365,
LOC105049375, LOC105049416, LOC105049475, LOC105049495, LOC105049504, LOC105049519, LOC105049553, LOC105049588, LOC105049613, LOC105049664, LOC105049737, LOC105049759, LOC105049761, LOC105049794, LOC105049804, LOC105049949, LOC105049971, LOC105050005, LOC105050115, LOC105050158, LOC105050227, LOC105050237, LOC105050242, LOC105050308, LOC105050316,
LOC105050335, LOC105050384, LOC105050437, LOC105050465, LOC105050488, LOC105050489, LOC105050490, LOC105050545, LOC105050577, LOC105050587, LOC105050611, LOC105050682, LOC105050733, LOC105050752, LOC105050814, LOC105050838, LOC105050858, LOC105050905, LOC105050997, LOC105050998, LOC105051092, LOC105051100, LOC105051193, LOC105051266, LOC105051299,
LOC105051376, LOC105051436, LOC105051440, LOC105051487, LOC105051626, LOC105051738, LOC105051839, LOC105051841, LOC105051849, LOC105051908, LOC105052004, LOC105052059, LOC105052066, LOC105052089, LOC105052121, LOC105052128, LOC105052176, LOC105052309, LOC105052327, LOC105052412, LOC105052419, LOC105052452, LOC105052761, LOC105052806, LOC105052901,
LOC105052932, LOC105053010, LOC105053155, LOC105053213, LOC105053293, LOC105053301, LOC105053303, LOC105053477, LOC105053568, LOC105053630, LOC105053646, LOC105053656, LOC105053663, LOC105053676, LOC105053732, LOC105053750, LOC105053752, LOC105053814, LOC105053835, LOC105053849, LOC105053892, LOC105053909, LOC105053946, LOC105053999, LOC105054136,
LOC105054142, LOC105054191, LOC105054224, LOC105054335, LOC105054401, LOC105054414, LOC105054462, LOC105054552, LOC105054568, LOC105054618, LOC105054740, LOC105054815, LOC105054908, LOC105054928, LOC105055002, LOC105055027, LOC105055029, LOC105055050, LOC105055063, LOC105055084, LOC105055163, LOC105055170, LOC105055175, LOC105055181, LOC105055205,
LOC105055211, LOC105055302, LOC105055308, LOC105055309, LOC105055329, LOC105055338, LOC105055368, LOC105055378, LOC105055397, LOC105055398, LOC105055422, LOC105055432, LOC105055478, LOC105055484, LOC105055520, LOC105055521, LOC105055534, LOC105055658, LOC105055671, LOC105055694, LOC105055739, LOC105055743, LOC105055867, LOC105055926, LOC105055933,
LOC105055999, LOC105056282, LOC105056320, LOC105056344, LOC105056414, LOC105056505, LOC105056554, LOC105056605, LOC105056641, LOC105056651, LOC105056693, LOC105056707, LOC105056784, LOC105056897, LOC105056927, LOC105056949, LOC105056957, LOC105057011, LOC105057013, LOC105057100, LOC105057131, LOC105057224, LOC105057241, LOC105057288, LOC105057300,
LOC105057332, LOC105057334, LOC105057384, LOC105057385, LOC105057448, LOC105057454, LOC105057474, LOC105057541, LOC105057553, LOC105057609, LOC105057612, LOC105057643, LOC105057649, LOC105057790, LOC105057802, LOC105058147, LOC105058175, LOC105058220, LOC105058251, LOC105058255, LOC105058258, LOC105058281, LOC105058287, LOC105058299, LOC105058400,
LOC105058439, LOC105058554, LOC105058595, LOC105058795, LOC105058806, LOC105058832, LOC105058859, LOC105058874, LOC105058928, LOC105059026, LOC105059082, LOC105059155, LOC105059249, LOC105059258, LOC105059284, LOC105059351, LOC105059602, LOC105059632, LOC105059643, LOC105059648, LOC105059654, LOC105059698, LOC105059704, LOC105059727, LOC105059732,
LOC105059763, LOC105059917, LOC105059919, LOC105059959, LOC105060085, LOC105060116, LOC105060126, LOC105060139, LOC105060155, LOC105060177, LOC105060203, LOC105060258, LOC105060296, LOC105060324, LOC105060410, LOC105060554, LOC105060669, LOC105060709, LOC105060752, LOC105060789, LOC105060859, LOC105060875, LOC105060910, LOC105060946, LOC105060949,
LOC105060968, LOC105060996, LOC105061242, LOC105061287, TRNAG-UCC, TRNAI-AAU, TRNAW-CCA
